Alpha-ribazole biosynthesis in Streptomyces mimosae

Class: Nucleoside biosynthesis. Proteins placed by automatic annotation (unreviewed entries).

Sub-pathway: alpha-ribazole from 5,6-dimethylbenzimidazole
Step 1 of 2: nicotinate-nucleotide--dimethylbenzimidazole phosphoribosyltransferase (EC 2.4.2.21). Genes: cobT (FH607_021190, A0A5N6A2U1), cobT (FH607_005000, A0A5N6AK68)
  5,6-dimethylbenzimidazole + nicotinate beta-D-ribonucleotide = alpha-ribazole 5'-phosphate + nicotinate + H(+) [RHEA:11196]
